Organism: Arabidopsis thaliana
Source: MapMan bin assignment (MapMan store resource 532)

Genes assigned to this bin (1):
- AT5G26749 (C2H2 and C2HC zinc fingers superfamily protein)

MapMan bin: RNA processing > pre-RNA splicing > U12-type-intron-specific minor spliceosome > U11/U12 small nuclear ribonucleoprotein particle (snRNP) > protein factor (U11/U12-20K)
Identifier: 16.1.2.2.1
Parent bin: RNA processing > pre-RNA splicing > U12-type-intron-specific minor spliceosome > U11/U12 small nuclear ribonucleoprotein particle (snRNP)
